MapMan bin: Lipid metabolism > glycerolipid biosynthesis > diacylglycerol > phosphatidate phosphatase (LPP-alpha)
Species: Triticum turgidum
Database: MapMan bin assignment (PLAZA 5.0)
Identifier: 5.2.2.1
Parent bin: Lipid metabolism > glycerolipid biosynthesis > diacylglycerol

Genes assigned to this bin (15):
TRITD1Av1G218140, TRITD1Bv1G203160, TRITD2Av1G266330, TRITD3Av1G012900, TRITD3Av1G162920, TRITD3Av1G173740, TRITD3Bv1G015540, TRITD3Bv1G141230, TRITD3Bv1G154520, TRITD4Av1G243030, TRITD5Av1G131390, TRITD5Bv1G110610, TRITD5Bv1G247150, TRITD7Av1G176070, TRITD7Bv1G137570
